# Acarbose and validamycin biosynthesis - Candidatus Vallotia laricis
KEGG pathway vla00525
Organism: Candidatus Vallotia laricis (Prokaryotes > Bacteria > Betaproteobacteria > Vallotiella)
Genes are placed on KEGG's reference pathway by orthology. The organism may not use every step.
Class: Metabolism > Biosynthesis of other secondary metabolites

Reactions
D-Glucose 1-phosphate => dTDP-glucose. dTTP + D-Glucose 1-phosphate <=> Diphosphate + dTDP-glucose (R02328, EC 2.7.7.24). Catalysed by glucose-1-phosphate thymidylyltransferase: rfbA (GKR41_00638).
dTDP-glucose => dTDP-4-oxo-6-deoxy-D-glucose. dTDP-glucose <=> dTDP-4-oxo-6-deoxy-D-glucose + H2O (R06513, EC 4.2.1.46). Catalysed by dTDP-glucose 4,6-dehydratase: rffG (GKR41_00639).
